Cationic antimicrobial peptide (CAMP) resistance - Microvirga terrae
KEGG pathway mtez01503
Organism: Microvirga terrae (Prokaryotes > Bacteria > Alphaproteobacteria > Microvirga)
Derived from the reference map by orthology, which does not show that the pathway is active here.
Only part of this genome's gene assignments is listed here.
Class: Human Diseases > Drug resistance: antimicrobial

Cationic antimicrobial peptides (CAMPs) play an important role in host defense against microbial infection and are key components of the innate immune response. These are found among all classes of life ranging from prokaryotes to humans. In addition to the natural peptides, thousands of synthetic variants have been produced. CAMPs weaken the integrity of the bacterial inner and outer membranes and subsequently kill bacterial cells. On the other hand, bacteria have developed a number of mechanisms against CAMPs. These resistance mechanisms include decreased affinity to CAMPs by substitution of anionic cell surface constituents with cationic molecules; biosynthesis and crosslinking of cell envelope components; external trapping mechanisms that bind or neutralize the CAMPs by direct secretion of proteins, or the release of CAMPs binding molecules from the host cell surface; membrane efflux pumps; and production of peptidases.

Interactions and regulation (reference wiring, genes placed by orthology):
- HPT29_006015 [prtC] group (HPT29_006015 [prtC], HPT29_007015 [prtC], HPT29_014155 [prtC], HPT29_014740 [prtC], HPT29_015125 [prtC], HPT29_017330 [prtC], HPT29_019040 [prtC], HPT29_020805 [prtC]) inhibits LL-37.
- lpxA activates KDO2-lipid A.

Genes:
- lpxA (HPT29_012835): acyl-ACP--UDP-N-acetylglucosamine O-acyltransferase [K00677; EC 2.3.1.129]
- HPT29_006015: M10 family metallopeptidase C-terminal domain-containing protein [K01406; EC 3.4.24.40]
- HPT29_007015: CAP domain-containing protein [K01406; EC 3.4.24.40]
- HPT29_014155: hypothetical protein [K01406; EC 3.4.24.40]
- HPT29_014740: M10 family metallopeptidase C-terminal domain-containing protein [K01406; EC 3.4.24.40]
- HPT29_015125: hypothetical protein [K01406; EC 3.4.24.40]
- HPT29_017330: M10 family metallopeptidase C-terminal domain-containing protein [K01406; EC 3.4.24.40]
- HPT29_019040: M10 family metallopeptidase C-terminal domain-containing protein [K01406; EC 3.4.24.40]
- HPT29_020805: M10 family metallopeptidase C-terminal domain-containing protein [K01406; EC 3.4.24.40]
- HPT29_014660: N-acetylmuramoyl-L-alanine amidase [K01448; EC 3.5.1.28]
- HPT29_007640: DegQ family serine endoprotease [K04771; EC 3.4.21.107]
- mprF (HPT29_019775): bifunctional lysylphosphatidylglycerol flippase/synthetase MprF [K14205; EC 2.3.2.3]
- HPT29_014075: multidrug efflux RND transporter permease subunit [K18138]
